Organism: Aegilops tauschii
Source: MapMan bin assignment (PLAZA 5.0)

Component (2):
AET4Gv20050200, AET5Gv20734200

Component (3):
AET5Gv20375100, AET4Gv20457900, AET2Gv20175600

MapMan bin: Cell wall organisation > pectin > homogalacturonan > biosynthesis > GAUT1:GAUT7 galacturonosyltransferase heterodimer
Identifier: 21.3.1.1.1
Parent bin: Cell wall organisation > pectin > homogalacturonan > biosynthesis
Child terms with annotated genes: Cell wall organisation > pectin > homogalacturonan > biosynthesis > GAUT1:GAUT7 galacturonosyltransferase heterodimer > component GAUT1 (2); Cell wall organisation > pectin > homogalacturonan > biosynthesis > GAUT1:GAUT7 galacturonosyltransferase heterodimer > component GAUT7 (3)
